S-adenosylmethioninamine biosynthesis in Halalkalibacter nanhaiisediminis

Class: Amine and polyamine biosynthesis. Proteins placed by automatic annotation (unreviewed entries).

Sub-pathway: S-adenosylmethioninamine from S-adenosyl-L-methionine
Step 1 of 1: adenosylmethionine decarboxylase (EC 4.1.1.50). Genes: speH (IQ10_01697, A0A562QJS2)
  S-adenosyl-L-methionine + H(+) = S-adenosyl 3-(methylsulfanyl)propylamine + CO2 [RHEA:15981]
